# Glycolysis / Gluconeogenesis - Asticcacaulis sp. ZE23SCel15
KEGG pathway asti00010
Organism: Asticcacaulis sp. ZE23SCel15 (Prokaryotes > Bacteria > Alphaproteobacteria > Asticcacaulis)
Genes are placed on KEGG's reference pathway by orthology. The organism may not use every step.
Class: Metabolism > Carbohydrate metabolism

Glycolysis, core module involving three-carbon compounds (module M00002, complete in this genome)
1) Glycerone phosphate <=> D-Glyceraldehyde 3-phosphate. D-Glyceraldehyde 3-phosphate <=> Glycerone phosphate (R01015, EC 5.3.1.1). Catalysed by triosephosphate isomerase (TIM): tpiA (Q1W73_12930).
2) D-Glyceraldehyde 3-phosphate <=> 3-Phospho-D-glyceroyl phosphate. D-Glyceraldehyde 3-phosphate + Orthophosphate + NAD+ <=> 3-Phospho-D-glyceroyl phosphate + NADH + H+ (R01061, EC 1.2.1.12). Catalysed by glyceraldehyde 3-phosphate dehydrogenase (phosphorylating): gap (Q1W73_08945).
3) 3-Phospho-D-glyceroyl phosphate <=> 3-Phospho-D-glycerate. ATP + 3-Phospho-D-glycerate <=> ADP + 3-Phospho-D-glyceroyl phosphate (R01512, EC 2.7.2.3). Catalysed by phosphoglycerate kinase: Q1W73_08935.
4) 3-Phospho-D-glycerate <=> 2-Phospho-D-glycerate. 2-Phospho-D-glycerate <=> 3-Phospho-D-glycerate (R01518, EC 5.4.2.11). Catalysed by 2,3-bisphosphoglycerate-dependent phosphoglycerate mutase: gpmA (Q1W73_08460).
5) 2-Phospho-D-glycerate <=> Phosphoenolpyruvate. 2-Phospho-D-glycerate <=> Phosphoenolpyruvate + H2O (R00658, EC 4.2.1.11). Catalysed by enolase 1/2/3: eno (Q1W73_13390).
6) Phosphoenolpyruvate => Pyruvate. ATP + Pyruvate <=> ADP + Phosphoenolpyruvate (R00200, EC 2.7.1.40). Catalysed by pyruvate kinase: pyk (Q1W73_07945).

Pyruvate oxidation, pyruvate => acetyl-CoA (module M00307, complete in this genome)
1) Pyruvate + Thiamin diphosphate => 2-(alpha-Hydroxyethyl)thiamine diphosphate. Pyruvate + Thiamin diphosphate <=> 2-(alpha-Hydroxyethyl)thiamine diphosphate + CO2 (R00014, EC 1.2.4.1). Catalysed by pyruvate dehydrogenase E1 component subunit alpha: pdhA (Q1W73_13380); pyruvate dehydrogenase E1 component subunit beta: Q1W73_13375.
2) 2-(alpha-Hydroxyethyl)thiamine diphosphate + Enzyme N6-(lipoyl)lysine <=> [Dihydrolipoyllysine-residue acetyltransferase] S-acetyldihydrolipoyllysine + Thiamin diphosphate (R03270, EC 1.2.4.1). Catalysed by pyruvate dehydrogenase E1 component subunit alpha: pdhA; pyruvate dehydrogenase E1 component subunit beta: Q1W73_13375.
3) [Dihydrolipoyllysine-residue acetyltransferase] S-acetyldihydrolipoyllysine <=> Acetyl-CoA + Enzyme N6-(dihydrolipoyl)lysine. Acetyl-CoA + Enzyme N6-(dihydrolipoyl)lysine <=> CoA + [Dihydrolipoyllysine-residue acetyltransferase] S-acetyldihydrolipoyllysine (R02569, EC 2.3.1.12). Catalysed by pyruvate dehydrogenase E2 component (dihydrolipoyllysine-residue acetyltransferase): Q1W73_13370.
Alternative to steps 1-3: Pyruvate => Acetyl-CoA. Pyruvate + CoA + NAD+ <=> Acetyl-CoA + CO2 + NADH + H+ (R00209, EC 1.2.1.104). Catalysed by pyruvate dehydrogenase E1 component subunit alpha: pdhA; pyruvate dehydrogenase E1 component subunit beta: Q1W73_13375; dihydrolipoyl dehydrogenase: lpdA (Q1W73_04265), lpdA (Q1W73_13365); pyruvate dehydrogenase E2 component (dihydrolipoyllysine-residue acetyltransferase): Q1W73_13370.
4) Enzyme N6-(dihydrolipoyl)lysine <=> Enzyme N6-(lipoyl)lysine. Enzyme N6-(dihydrolipoyl)lysine + NAD+ <=> Enzyme N6-(lipoyl)lysine + NADH + H+ (R07618, EC 1.8.1.4). Catalysed by dihydrolipoyl dehydrogenase: lpdA.

Glycolysis (Embden-Meyerhof pathway), glucose => pyruvate (module M00001, partly present)
1) alpha-D-Glucose => alpha-D-Glucose 6-phosphate. ATP + alpha-D-Glucose <=> ADP + alpha-D-Glucose 6-phosphate (R01786, EC 2.7.1.2). Catalysed by glucokinase: Q1W73_01465, Q1W73_04325, Q1W73_05540.
2) alpha-D-Glucose 6-phosphate <=> D-Fructose 6-phosphate (R13199, EC 5.3.1.9). Catalysed by glucose-6-phosphate isomerase: pgi (Q1W73_03120).
3) D-Fructose 6-phosphate => D-Fructose 1,6-bisphosphate. Reaction R00756 or R05805. No gene is listed for this step.
4) D-Fructose 1,6-bisphosphate <=> Glycerone phosphate + D-Glyceraldehyde 3-phosphate (R01068, EC 4.1.2.13). Catalysed by fructose-bisphosphate aldolase, class II: fba (Q1W73_08930).
5) Glycerone phosphate <=> D-Glyceraldehyde 3-phosphate. Reaction R01015 (tpiA), as in step 1 of module M00002.
6) D-Glyceraldehyde 3-phosphate <=> 3-Phospho-D-glyceroyl phosphate. Reaction R01061 (gap), as in step 2 of module M00002.
7) 3-Phospho-D-glyceroyl phosphate <=> 3-Phospho-D-glycerate. Reaction R01512 (Q1W73_08935), as in step 3 of module M00002.
8) 3-Phospho-D-glycerate <=> 2-Phospho-D-glycerate. Reaction R01518 (gpmA), as in step 4 of module M00002.
9) 2-Phospho-D-glycerate <=> Phosphoenolpyruvate. Reaction R00658 (eno), as in step 5 of module M00002.
10) Phosphoenolpyruvate => Pyruvate. Reaction R00200 (pyk), as in step 6 of module M00002.

Further reactions
D-Fructose 1,6-bisphosphate => D-Fructose 6-phosphate. D-Fructose 1,6-bisphosphate + H2O <=> D-Fructose 6-phosphate + Orthophosphate (R00762, EC 3.1.3.11). Catalysed by fructose-1,6-bisphosphatase I: Q1W73_08915; fructose-1,6-bisphosphatase II / sedoheptulose-1,7-bisphosphatase: glpX (Q1W73_13080).
alpha-D-Glucose <=> beta-D-Glucose (R01602, EC 5.1.3.3). Catalysed by aldose 1-epimerase: Q1W73_07875, Q1W73_09535.
beta-D-Glucose => beta-D-Glucose 6-phosphate. ATP + beta-D-Glucose <=> ADP + beta-D-Glucose 6-phosphate (R01600, EC 2.7.1.2). Catalysed by glucokinase: Q1W73_01465, Q1W73_04325, Q1W73_05540.
alpha-D-Glucose 6-phosphate <=> beta-D-Glucose 6-phosphate (R02739, EC 5.3.1.9). Catalysed by glucose-6-phosphate isomerase: pgi.
alpha-D-Glucose 6-phosphate <=> beta-D-Fructose 6-phosphate (R02740, EC 5.3.1.9). Catalysed by glucose-6-phosphate isomerase: pgi.
Pyruvate <=> Phosphoenolpyruvate. ATP + Pyruvate + Orthophosphate <=> AMP + Phosphoenolpyruvate + Diphosphate (R00206, EC 2.7.9.1). Catalysed by pyruvate, orthophosphate dikinase: ppdK (Q1W73_11440).
Ethanol <=> Acetaldehyde. Ethanol + NADP+ <=> Acetaldehyde + NADPH + H+ (R00746, EC 1.1.1.2). Catalysed by alcohol dehydrogenase (NADP+): Q1W73_14920.
Ethanol <=> Acetaldehyde. Ethanol + NAD+ <=> Acetaldehyde + NADH + H+ (R00754, EC 1.1.1.1). Catalysed by S-(hydroxymethyl)glutathione dehydrogenase / alcohol dehydrogenase: Q1W73_11225.
D-Glucose 1-phosphate <=> alpha-D-Glucose 6-phosphate (R00959, EC 5.4.2.2). Catalysed by phosphomannomutase / phosphoglucomutase: Q1W73_06215.

Modules complete in this genome
Glycolysis, core module involving three-carbon compounds (M00002)
Pyruvate oxidation, pyruvate => acetyl-CoA (M00307)
